A KEGG organism pathway
Organism: Pseudogemmobacter blasticus (Prokaryotes > Bacteria > Alphaproteobacteria > Pseudogemmobacter)
Genes are placed on KEGG's reference pathway by orthology. The organism may not use every step.

## Reaction sequence 1
(1) D-Glucose 1-phosphate => dTDP-glucose. dTTP + D-Glucose 1-phosphate <=> Diphosphate + dTDP-glucose (R02328, EC 2.7.7.24). Catalysed by glucose-1-phosphate thymidylyltransferase: B6K69_12135.
(2) dTDP-glucose => dTDP-4-oxo-6-deoxy-D-glucose. dTDP-glucose <=> dTDP-4-oxo-6-deoxy-D-glucose + H2O (R06513, EC 4.2.1.46). Catalysed by dTDP-glucose 4,6-dehydratase: B6K69_12125.
(3) dTDP-4-oxo-6-deoxy-D-glucose <=> dTDP-4-dehydro-beta-L-rhamnose (R06514, EC 5.1.3.13). Catalysed by dTDP-4-dehydrorhamnose 3,5-epimerase: B6K69_12120, B6K69_17085.
(4) dTDP-4-dehydro-beta-L-rhamnose => dTDP-L-rhamnose. dTDP-L-rhamnose + NADP+ <=> dTDP-4-dehydro-beta-L-rhamnose + NADPH + H+ (R02777, EC 1.1.1.133). Catalysed by dTDP-4-dehydrorhamnose reductase: B6K69_12130.

## Further reactions
- dTDP-6-deoxy-beta-L-talose <=> dTDP-L-rhamnose (R10279, EC 5.1.3.25). Catalysed by dTDP-L-rhamnose 4-epimerase: B6K69_17700.

## Compounds on the reference map, across all species
D-Glucose 1-phosphate; dTDP-4-dehydro-beta-L-rhamnose; dTDP-glucose; dTDP-6-deoxy-beta-L-talose; dTDP-L-rhamnose; dTDP-4-amino-4,6-dideoxy-D-glucose; dTDP-D-glucuronate; dTDP-3,4-dioxo-2,6-dideoxy-D-glucose; dTDP-D-fucose; dTDP-4-dimethylamino-4,6-dideoxy-5-C-methyl-D-allose; dTDP-4-oxo-5-C-methyl-L-rhamnose; dTDP-4-amino-4,6-dideoxy-5-C-methyl-D-allose; dTDP-4-oxo-6-deoxy-D-glucose; dTDP-3-oxo-6-deoxy-D-glucose; dTDP-3-oxo-4,6-dideoxy-D-glucose; dTDP-3-amino-3,4,6-trideoxy-D-glucose; dTDP-D-desosamine; dTDP-6-deoxy-D-allose; dTDP-3-methyl-4-oxo-2,6-dideoxy-L-allose; dTDP-L-mycarose; Maltol; dTDP-L-megosamine; dTDP-L-olivose; dTDP-L-oleandrose; dTDP-4-oxo-2,6-dideoxy-D-glucose; dTDP-3-amino-3,6-dideoxy-D-glucose; dTDP-4-oxo-6-deoxy-D-allose; dTDP-4-oxo-2,6-dideoxy-L-mannose; dTDP-4-oxo-2,6-dideoxy-D-allose; dTDP-D-mycaminose; dTDP-3-amino-2,3,6-trideoxy-4-keto-D-glucose; dTDP-5-dimethyl-L-lyxose; dTDP-3-oxo-2,6-dideoxy-D-glucose; dTDP-2,6-dideoxy-D-kanosamine; dTDP-D-angolosamine; dTDP-4-oxo-2,3,6-trideoxy-D-glucose; dTDP-4-amino-2,3,4,6-tetradeoxy-D-glucose; dTDP-D-forosamine; dTDP-3-methyl-4-oxo-2,6-dideoxy-D-glucose; dTDP-3-amino-3,6-dideoxy-alpha-D-galactopyranose; dTDP-3-dimethylamino-3,6-dideoxy-alpha-D-galactopyranose; dTDP-3-dehydro-6-deoxy-alpha-D-galactopyranose; dTDP-3-acetamido-3,6-dideoxy-alpha-D-galactopyranose; dTDP-alpha-D-fucofuranose; dTDP-3-O-methyl-4-oxo-2,6-dideoxy-L-mannose; dTDP-3-N,N-dimethylamino-2,3,6-trideoxy-4-keto-D-glucose; dTDP-3-N,N-dimethylamino-4-oxo-2,3,6-trideoxy-L-allose; dTDP-4-hydroxyamino-4,6-dideoxy-alpha-D-glucose; dTDP-4-deoxy-4-thio-alpha-D-digitoxose; dTDP-3-O-methyl-beta-L-rhamnose; dTDP-4-oxo-alpha-D-xylose; dTDP-4-oxo-2-deoxy-alpha-D-pentos-2-ene; dTDP-4-oxo-2-deoxy-beta-L-xylose; dTDP-4-amino-2,4-dideoxy-beta-L-xylose; dTDP-4-methylamino-2,4-dideoxy-beta-L-xylose; dTDP-4-ethylamino-3-O-methyl-2,4-dideoxy-L-threo-pentopyranose; dTDP-3-methyl-4-oxo-alpha-D-ribopyranose; dTDP-madurosamine

Name of this pathway: Polyketide sugar unit biosynthesis - Pseudogemmobacter blasticus
KEGG pathway rbl00523
Class: Metabolism > Metabolism of terpenoids and polyketides

## Modules complete in this genome
- dTDP-L-Rha biosynthesis, Glc-1P => dTDP-L-Rha (M00793)

## Related pathways
- Novobiocin biosynthesis; Amino sugar and nucleotide sugar metabolism; Streptomycin biosynthesis
